Lipoic acid metabolism - Gulosibacter molinativorax
KEGG pathway gmn00785
Organism: Gulosibacter molinativorax (Prokaryotes > Bacteria > Actinomycetota > Gulosibacter)
Genes are placed on KEGG's reference pathway by orthology. The organism may not use every step.
Class: Metabolism > Metabolism of cofactors and vitamins

## Pyruvate oxidation, pyruvate => acetyl-CoA (module M00307, complete in this genome)
1. Pyruvate + Thiamin diphosphate => 2-(alpha-Hydroxyethyl)thiamine diphosphate. Pyruvate + Thiamin diphosphate <=> 2-(alpha-Hydroxyethyl)thiamine diphosphate + CO2 (R00014, EC 1.2.4.1). Catalysed by pyruvate dehydrogenase E1 component: aceE (GMOLON4_1025).
2. 2-(alpha-Hydroxyethyl)thiamine diphosphate + Enzyme N6-(lipoyl)lysine <=> [Dihydrolipoyllysine-residue acetyltransferase] S-acetyldihydrolipoyllysine + Thiamin diphosphate (R03270, EC 1.2.4.1). Catalysed by pyruvate dehydrogenase E1 component: aceE.
3. [Dihydrolipoyllysine-residue acetyltransferase] S-acetyldihydrolipoyllysine => Acetyl-CoA + Enzyme N6-(dihydrolipoyl)lysine. Acetyl-CoA + Enzyme N6-(dihydrolipoyl)lysine <=> CoA + [Dihydrolipoyllysine-residue acetyltransferase] S-acetyldihydrolipoyllysine (R02569, EC 2.3.1.12). Catalysed by pyruvate dehydrogenase E2 component (dihydrolipoyllysine-residue acetyltransferase): aceF (GMOLON4_865).
* Alternative to steps 1-3: Pyruvate => Acetyl-CoA. Pyruvate + CoA + NAD+ <=> Acetyl-CoA + CO2 + NADH + H+ (R00209, EC 1.2.1.104). Catalysed by pyruvate dehydrogenase E1 component: aceE; dihydrolipoyl dehydrogenase: lpdB (GMOLON4_864); pyruvate dehydrogenase E2 component (dihydrolipoyllysine-residue acetyltransferase): aceF.
4. Enzyme N6-(dihydrolipoyl)lysine <=> Enzyme N6-(lipoyl)lysine. Enzyme N6-(dihydrolipoyl)lysine + NAD+ <=> Enzyme N6-(lipoyl)lysine + NADH + H+ (R07618, EC 1.8.1.4). Catalysed by dihydrolipoyl dehydrogenase: lpdB.

## Lipoic acid biosynthesis, plants and bacteria, octanoyl-ACP => dihydrolipoyl-E2/H (module M00881, complete in this genome)
1. Octanoyl-[acp] => [Lipoyl-carrier protein E2]-N6-octanoyl-L-lysine. Octanoyl-[acp] + Lipoyl-carrier protein E2 <=> [Lipoyl-carrier protein E2]-N6-octanoyl-L-lysine + Acyl-carrier protein (R12427, EC 2.3.1.181). Catalysed by lipoyl(octanoyl) transferase: lipB (GMOLON4_1069).
2. [Lipoyl-carrier protein E2]-N6-octanoyl-L-lysine => Enzyme N6-(dihydrolipoyl)lysine. [Lipoyl-carrier protein E2]-N6-octanoyl-L-lysine + [Fe-S] cluster scaffold protein carrying a [4Fe-4S]2+ cluster + 2 S-Adenosyl-L-methionine + 2 Reduced [2Fe-2S] ferredoxin + 8 H+ <=> Enzyme N6-(dihydrolipoyl)lysine + [Fe-S] cluster scaffold protein + 2 Hydrogen sulfide + 4 Fe2+ + 2 L-Methionine + 2 5'-Deoxyadenosine + 2 Oxidized [2Fe-2S] ferredoxin (R12423, EC 2.8.1.8). Catalysed by lipoyl synthase: lipA (GMOLON4_1068).
3. From the substrate of step 1: Octanoyl-[acp] => [Glycine cleavage system H]-N6-octanoyl-L-lysine. Octanoyl-[acp] + Glycine cleavage system H <=> [Glycine cleavage system H]-N6-octanoyl-L-lysine + Acyl-carrier protein (R12428, EC 2.3.1.181). Catalysed by lipoyl(octanoyl) transferase: lipB.
4. [Glycine cleavage system H]-N6-octanoyl-L-lysine => Dihydrolipoylprotein. [Glycine cleavage system H]-N6-octanoyl-L-lysine + [Fe-S] cluster scaffold protein carrying a [4Fe-4S]2+ cluster + 2 S-Adenosyl-L-methionine + 2 Reduced [2Fe-2S] ferredoxin + 8 H+ <=> Dihydrolipoylprotein + [Fe-S] cluster scaffold protein + 2 Hydrogen sulfide + 4 Fe2+ + 2 L-Methionine + 2 5'-Deoxyadenosine + 2 Oxidized [2Fe-2S] ferredoxin (R12424, EC 2.8.1.8). Catalysed by lipoyl synthase: lipA.

## Further reactions
* Dihydrolipoylprotein <=> Lipoylprotein. Dihydrolipoylprotein + NAD+ <=> Lipoylprotein + NADH + H+ (R03815, EC 1.8.1.4). Catalysed by dihydrolipoyl dehydrogenase: lpdB.
* Links Enzyme N6-(dihydrolipoyl)lysine + 2-Methylpropanoyl-CoA and [Dihydrolipoyllysine-residue (2-methylpropanoyl)transferase] S-(2-methylpropanoyl)dihydrolipoyllysine. 2-Methylpropanoyl-CoA + Enzyme N6-(dihydrolipoyl)lysine <=> CoA + [Dihydrolipoyllysine-residue (2-methylpropanoyl)transferase] S-(2-methylpropanoyl)dihydrolipoyllysine (R02662, EC 2.3.1.168). Catalysed by 2-oxoisovalerate dehydrogenase E2 component (dihydrolipoyl transacylase): sucB (GMOLON4_2479), bkdC (GMOLON4_2718).
* Links Enzyme N6-(dihydrolipoyl)lysine + (S)-2-Methylbutanoyl-CoA and [Dihydrolipoyllysine-residue (2-methylpropanoyl)transferase] S-(2-methylbutanoyl)dihydrolipoyllysine. (S)-2-Methylbutanoyl-CoA + Enzyme N6-(dihydrolipoyl)lysine <=> CoA + [Dihydrolipoyllysine-residue (2-methylpropanoyl)transferase] S-(2-methylbutanoyl)dihydrolipoyllysine (R03174, EC 2.3.1.168). Catalysed by 2-oxoisovalerate dehydrogenase E2 component (dihydrolipoyl transacylase): sucB, bkdC.
* Links Enzyme N6-(dihydrolipoyl)lysine + 3-Methylbutanoyl-CoA and [Dihydrolipoyllysine-residue (2-methylpropanoyl)transferase] S-(3-methylbutanoyl)dihydrolipoyllysine. 3-Methylbutanoyl-CoA + Enzyme N6-(dihydrolipoyl)lysine <=> CoA + [Dihydrolipoyllysine-residue (2-methylpropanoyl)transferase] S-(3-methylbutanoyl)dihydrolipoyllysine (R04097, EC 2.3.1.168). Catalysed by 2-oxoisovalerate dehydrogenase E2 component (dihydrolipoyl transacylase): sucB, bkdC.
* 2-Oxoglutarate + Thiamin diphosphate => 3-Carboxy-1-hydroxypropyl-ThPP. 2-Oxoglutarate + Thiamin diphosphate <=> 3-Carboxy-1-hydroxypropyl-ThPP + CO2 (R00621, EC 1.2.4.2). Catalysed by multifunctional 2-oxoglutarate metabolism enzyme: kgd (GMOLON4_1176), kgd (GMOLON4_444).
* 3-Carboxy-1-hydroxypropyl-ThPP + Enzyme N6-(lipoyl)lysine <=> [Dihydrolipoyllysine-residue succinyltransferase] S-succinyldihydrolipoyllysine + Thiamin diphosphate (R03316, EC 1.2.4.2). Catalysed by multifunctional 2-oxoglutarate metabolism enzyme: kgd.
* Links Thiamin diphosphate + 3-Methyl-2-oxobutanoic acid and 2-Methyl-1-hydroxypropyl-ThPP. 3-Methyl-2-oxobutanoic acid + Thiamin diphosphate <=> 2-Methyl-1-hydroxypropyl-ThPP + CO2 (R07599, EC 1.2.4.4). Catalysed by 2-oxoisovalerate dehydrogenase E1 component subunit alpha: pdhA (GMOLON4_2477), pdhA (GMOLON4_2716), bkdF (GMOLON4_809); 2-oxoisovalerate dehydrogenase E1 component subunit beta: pdhB (GMOLON4_2478), bkdB (GMOLON4_2717).
* Links 2-Methyl-1-hydroxypropyl-ThPP + Enzyme N6-(lipoyl)lysine and Thiamin diphosphate + [Dihydrolipoyllysine-residue (2-methylpropanoyl)transferase] S-(2-methylpropanoyl)dihydrolipoyllysine. 2-Methyl-1-hydroxypropyl-ThPP + Enzyme N6-(lipoyl)lysine <=> [Dihydrolipoyllysine-residue (2-methylpropanoyl)transferase] S-(2-methylpropanoyl)dihydrolipoyllysine + Thiamin diphosphate (R07600, EC 1.2.4.4). Catalysed by 2-oxoisovalerate dehydrogenase E1 component subunit alpha: pdhA, bkdF; 2-oxoisovalerate dehydrogenase E1 component subunit beta: pdhB, bkdB.
* Links Thiamin diphosphate + 4-Methyl-2-oxopentanoate and 3-Methyl-1-hydroxybutyl-ThPP. 4-Methyl-2-oxopentanoate + Thiamin diphosphate <=> 3-Methyl-1-hydroxybutyl-ThPP + CO2 (R07601, EC 1.2.4.4). Catalysed by 2-oxoisovalerate dehydrogenase E1 component subunit alpha: pdhA, bkdF; 2-oxoisovalerate dehydrogenase E1 component subunit beta: pdhB, bkdB.
* Links 3-Methyl-1-hydroxybutyl-ThPP + Enzyme N6-(lipoyl)lysine and Thiamin diphosphate + [Dihydrolipoyllysine-residue (2-methylpropanoyl)transferase] S-(3-methylbutanoyl)dihydrolipoyllysine. 3-Methyl-1-hydroxybutyl-ThPP + Enzyme N6-(lipoyl)lysine <=> [Dihydrolipoyllysine-residue (2-methylpropanoyl)transferase] S-(3-methylbutanoyl)dihydrolipoyllysine + Thiamin diphosphate (R07602, EC 1.2.4.4). Catalysed by 2-oxoisovalerate dehydrogenase E1 component subunit alpha: pdhA, bkdF; 2-oxoisovalerate dehydrogenase E1 component subunit beta: pdhB, bkdB.
* Links Thiamin diphosphate + (S)-3-Methyl-2-oxopentanoic acid and 2-Methyl-1-hydroxybutyl-ThPP. (S)-3-Methyl-2-oxopentanoic acid + Thiamin diphosphate <=> 2-Methyl-1-hydroxybutyl-ThPP + CO2 (R07603, EC 1.2.4.4). Catalysed by 2-oxoisovalerate dehydrogenase E1 component subunit alpha: pdhA, bkdF; 2-oxoisovalerate dehydrogenase E1 component subunit beta: pdhB, bkdB.
* Links 2-Methyl-1-hydroxybutyl-ThPP + Enzyme N6-(lipoyl)lysine and Thiamin diphosphate + [Dihydrolipoyllysine-residue (2-methylpropanoyl)transferase] S-(2-methylbutanoyl)dihydrolipoyllysine. 2-Methyl-1-hydroxybutyl-ThPP + Enzyme N6-(lipoyl)lysine <=> [Dihydrolipoyllysine-residue (2-methylpropanoyl)transferase] S-(2-methylbutanoyl)dihydrolipoyllysine + Thiamin diphosphate (R07604, EC 1.2.4.4). Catalysed by 2-oxoisovalerate dehydrogenase E1 component subunit alpha: pdhA, bkdF; 2-oxoisovalerate dehydrogenase E1 component subunit beta: pdhB, bkdB.
* [Dihydrolipoyllysine-residue succinyltransferase] S-succinyldihydrolipoyllysine => Succinyl-CoA + Enzyme N6-(dihydrolipoyl)lysine. Succinyl-CoA + Enzyme N6-(dihydrolipoyl)lysine <=> CoA + [Dihydrolipoyllysine-residue succinyltransferase] S-succinyldihydrolipoyllysine (R02570, EC 2.3.1.61). Catalysed by multifunctional 2-oxoglutarate metabolism enzyme: kgd.
* (R)-Lipoate => Lipoyl-AMP. ATP + (R)-Lipoate <=> Diphosphate + Lipoyl-AMP (R07770, EC 6.3.1.20). Catalysed by lipoate---protein ligase: lplA (GMOLON4_2582).
* Octanoic acid => [Lipoyl-carrier protein E2]-N6-octanoyl-L-lysine. ATP + Octanoic acid + Lipoyl-carrier protein E2 <=> [Lipoyl-carrier protein E2]-N6-octanoyl-L-lysine + AMP + Diphosphate (R12429, EC 6.3.1.20). Catalysed by lipoate---protein ligase: lplA.
* (R)-Lipoate => Lipoylprotein. ATP + (R)-Lipoate + Glycine cleavage system H <=> Lipoylprotein + AMP + Diphosphate (R12433, EC 6.3.1.20). Catalysed by lipoate---protein ligase: lplA.
* Dihydrolipoate => Dihydrolipoyl-AMP. ATP + Dihydrolipoate <=> Dihydrolipoyl-AMP + Diphosphate (R12434). Catalysed by lipoate---protein ligase: lplA.
* (R)-Lipoate => Enzyme N6-(lipoyl)lysine. ATP + (R)-Lipoate + Lipoyl-carrier protein E2 <=> Enzyme N6-(lipoyl)lysine + AMP + Diphosphate (R12449, EC 6.3.1.20). Catalysed by lipoate---protein ligase: lplA.

## Modules complete in this genome
* Pyruvate oxidation, pyruvate => acetyl-CoA (M00307)
* Lipoic acid biosynthesis, plants and bacteria, octanoyl-ACP => dihydrolipoyl-E2/H (M00881)
